Xenobiotics metabolism in Eggerthella lenta A2
Subsystem of AGORA2 Eggerthella lenta A2, a genome-scale metabolic model of Eggerthella lenta A2, version 2.01. It holds 19 reactions and 16 genes.

- Aldophosphamide + proton + Nicotinamide adenine dinucleotide - reduced <=> Alcophosphamide + Nicotinamide adenine dinucleotide in the cytosol. alcophosphamide:NAD+ oxidoreductase, encoded by Eggerthella_lenta_A2.CDS.2659_CDS or Eggerthella_lenta_A2.CDS.2659.
- Water + Nicotinamide adenine dinucleotide + o-Formylbenzoic acid <=> 2 proton + Nicotinamide adenine dinucleotide - reduced + Phthalate in the cytosol. 2-carboxybenzaldehyde dehydrogenase, encoded by Eggerthella_lenta_A2.CDS.2001_CDS or Eggerthella_lenta_A2.CDS.2001.
- cis-3-Chloro-2-propene-1-ol + Nicotinamide adenine dinucleotide <=> cis-3-Chloroallyl aldehyde + proton + Nicotinamide adenine dinucleotide - reduced in the cytosol. cis-3-Chloro-2-propene-1-ol:NAD+ oxidoreductase, encoded by Eggerthella_lenta_A2.CDS.2659_CDS or Eggerthella_lenta_A2.CDS.2659.
- 5-Deoxy-5-fluorocytidine + Water + proton <=> 5-Deoxy-5-fluorouridine + Ammonium in the cytosol. 5-deoxy-5-fluorocytidine aminohydrolase, encoded by Eggerthella_lenta_A2.CDS.2856_CDS or Eggerthella_lenta_A2.CDS.2856.
- formaldehyde + Mycothiol + Nicotinamide adenine dinucleotide <=> proton + Nicotinamide adenine dinucleotide - reduced + S-Formylmycothiol in the cytosol. formaldehyde:NAD+ oxidoreductase (mycothiol-formylating), encoded by Eggerthella_lenta_A2.CDS.2001 or Eggerthella_lenta_A2.CDS.2001_CDS.
- 5-Fluorouracil + proton + 5-Phospho-alpha-D-ribose 1-diphosphate <=> 5-Fluorouridine monophosphate + Diphosphate in the cytosol. 5-fluorouridine monophosphate:diphosphate phospho-alpha-D-ribosyl-transferase, encoded by Eggerthella_lenta_A2.CDS.2345 or Eggerthella_lenta_A2.CDS.2345_CDS or Eggerthella_lenta_A2.CDS.2414_CDS or Eggerthella_lenta_A2.CDS.2414.
- ATP + Guanidinoethyl methyl phosphate <=> ADP + proton + N-Phosphoguanidinoethyl methyl phosphate in the cytosol. ATP:guanidinoethyyl-methyl-phosphate phosphotransferase, encoded by Eggerthella_lenta_A2.CDS.850 or Eggerthella_lenta_A2.CDS.850_CDS.
- Chloral Hydrate + proton + Nicotinamide adenine dinucleotide - reduced => Trichloroethanol + Water + Nicotinamide adenine dinucleotide in the cytosol. Trichloroethanol:NAD+ Oxidoreductase (EC 1.1.1.1), encoded by Eggerthella_lenta_A2.CDS.2659_CDS or Eggerthella_lenta_A2.CDS.2659. KEGG R07105.
- 2-Hydroxy-4-hydroxymethyl-benzaldehyde + Water + Nicotinamide adenine dinucleotide <=> 4-Hydroxymethylsalicylate + 2 proton + Nicotinamide adenine dinucleotide - reduced in the cytosol. 4-Hydroxymethylsalicylaldehyde: NAD+ Oxidoreductase, encoded by Eggerthella_lenta_A2.CDS.2001_CDS or Eggerthella_lenta_A2.CDS.2001.
- 1-Hydroxy-2-naphthaldehyde + Water + Nicotinamide adenine dinucleotide <=> 1-Hydroxy-2-naphthoate + 2 proton + Nicotinamide adenine dinucleotide - reduced in the cytosol. 1-Hydroxy-2-naphthaldehyde: NAD+ Oxidoreductase, encoded by Eggerthella_lenta_A2.CDS.2001_CDS or Eggerthella_lenta_A2.CDS.2001.
- 4-Hydroxy-5-phenyltetrahydro-1,3-oxazin-2-one + Nicotinamide adenine dinucleotide <=> 5-Phenyl-1,3-oxazinane-2,4-dione + proton + Nicotinamide adenine dinucleotide - reduced in the cytosol. 4-hydroxy-5-phenyltetrahydro-1,3-oxazin-2-one:NAD+ oxidoreductase, encoded by Eggerthella_lenta_A2.CDS.2659 or Eggerthella_lenta_A2.CDS.2659_CDS.
- Water + 2-Hydroxy-3-methylbenzaldehyde + Nicotinamide adenine dinucleotide <=> 3-Methylsalicylate + 2 proton + Nicotinamide adenine dinucleotide - reduced in the cytosol. 3-Methylsalicylaldehyde: NAD+ Oxidoreductase, encoded by Eggerthella_lenta_A2.CDS.2001 or Eggerthella_lenta_A2.CDS.2001_CDS.
- 1-Naphthaldehyde + Water + Nicotinamide adenine dinucleotide <=> alpha-Naphthoic acid + 2 proton + Nicotinamide adenine dinucleotide - reduced in the cytosol. 1-Naphthaldehyde: NAD+ Oxidoreductase, encoded by Eggerthella_lenta_A2.CDS.2001 or Eggerthella_lenta_A2.CDS.2001_CDS.
- 2-Naphthaldehyde + Water + Nicotinamide adenine dinucleotide <=> beta-Naphthoic acid + 2 proton + Nicotinamide adenine dinucleotide - reduced in the cytosol. 2-Naphthaldehyde: NAD+ Oxidoreductase, encoded by Eggerthella_lenta_A2.CDS.2001_CDS or Eggerthella_lenta_A2.CDS.2001.
- Water + Paraoxon <=> 4-nitrophenolate + Diethylphosphoric acid + proton in the cytosol. Paraoxon Hydrolase, encoded by Eggerthella_lenta_A2.CDS.2484 or Eggerthella_lenta_A2.CDS.2484_CDS.
- Water + Parathion <=> 4-nitrophenolate + Diethylthiophosphoric acid + proton in the cytosol. Parathion Hydrolase, encoded by Eggerthella_lenta_A2.CDS.2484 or Eggerthella_lenta_A2.CDS.2484_CDS.
- 2-Phenyl-1,3-propanediol monocarbamate + Nicotinamide adenine dinucleotide <=> 3-Carbamoyl-2-phenylpropionaldehyde + proton + Nicotinamide adenine dinucleotide - reduced in the cytosol. 2-phenyl-1,3-propanediol monocarbamate:NAD+ oxidoreductase, encoded by Eggerthella_lenta_A2.CDS.2659_CDS or Eggerthella_lenta_A2.CDS.2659.
- Nicotinamide adenine dinucleotide + trans-3-Chloro-2-propene-1-ol <=> proton + Nicotinamide adenine dinucleotide - reduced + trans-3-Chloroallyl aldehyde in the cytosol. trans-3-Chloro-2-propene-1-ol:NAD+ oxidoreductase, encoded by Eggerthella_lenta_A2.CDS.2659 or Eggerthella_lenta_A2.CDS.2659_CDS.
- ATP + Viomycin <=> ADP + proton + O-Phosphoviomycin in the cytosol. ATP:viomycin O-phosphotransferase, encoded by Eggerthella_lenta_A2.CDS.1529_CDS or Eggerthella_lenta_A2.CDS.1529.